Organism: Nannospalax galili. Proteins placed by automatic annotation (unreviewed entries).

Member: diphthine--ammonia ligase (EC 6.3.1.14). Genes: ENSNGAG00000023030.1 (A0A8C6RW08)
  diphthine-[translation elongation factor 2] + NH4(+) + ATP = diphthamide-[translation elongation factor 2] + AMP + diphosphate + H(+) [RHEA:19753]
Member: 2-(3-amino-3-carboxypropyl)histidine synthase (EC 2.5.1.108). Genes: Dph1 (A0A8C6RI35)
  L-histidyl-[translation elongation factor 2] + S-adenosyl-L-methionine = 2-[(3S)-amino-3-carboxypropyl]-L-histidyl-[translation elongation factor 2] + S-methyl-5'-thioadenosine + H(+) [RHEA:36783]
Member: diphthine methyl ester synthase (EC 2.1.1.314). Genes: Dph5 (A0A8C6WD58)
  2-[(3S)-amino-3-carboxypropyl]-L-histidyl-[translation elongation factor 2] + 4 S-adenosyl-L-methionine = diphthine methyl ester-[translation elongation factor 2] + 4 S-adenosyl-L-homocysteine + 3 H(+) [RHEA:42652]
Other members. Genes: Dph2 (A0A8C6RNG2)

Pathway: peptidyl-diphthamide biosynthesis (protein modification) in Nannospalax galili.
